# Virion - Human immunodeficiency virus - Zonotrichia albicollis (white-throated sparrow)
KEGG pathway zab03260
Organism: Zonotrichia albicollis (white-throated sparrow) (Eukaryotes > Animals > Birds > Passeriformes)
Projected from a reference pathway through KEGG orthologs, so not all of it need apply to this organism.
Class: Genetic Information Processing > Information processing in viruses

Genes
  CD4 (102073639): T-cell surface glycoprotein CD4 [K06454]
  102062994: C-C chemokine receptor type 5 [K04180]
  106629173: C-C chemokine receptor type 5 isoform X2 [K04180]
  CXCR4 (102060444): C-X-C chemokine receptor type 4 [K04189]
